vitamin E biosynthesis (tocotrienols)

Organism: Solanum tuberosum
Source: PotatoCyc table of 20230103 (computationally predicted pathway/genome database)

Identifier: PWY-7436
Synonyms: tocotrienol biosynthesis
Pathway class: Quinol and Quinone Biosynthesis; Vitamin Biosynthesis
Linked pathways: geranylgeranyl diphosphate -> geranylgeranyl diphosphate biosynthesis; homogentisate -> L-phenylalanine biosynthesis III (cytosolic, plants) -> 3-(4-hydroxyphenyl)pyruvate biosynthesis
Evidence in the reference record: experimental
References: PMID 8827691, 23733887, 12897790, 8464850, 21223386, 22763462, 18810749, 17110122, 526275

Summary (from the reference record of this pathway):
The term vitamin E (tocochromenols) is a collective term for the eight forms of tocotrienols and tocopherols, each existing as α, β, γ, and δ species. Structurally tocotrienols and tocopherols differ only in the degree of unsaturation of their side-chain. The tocotrienol chain comprises three trans-double bonds, whereas the tocopherol chain is fully saturated. In addition, the α, β, γ, and δ species of both compound groups vary in the methylation pattern of the chromanol ring [PMID 12897790]. The tocotrienols are mostly found in monocots and a few dicots [PMID 17110122] whereas tocopherols are wider spread in the plant kingdom and dominate in the dicots [PMID 8827691]. Tocotrienols are known as potent antioxidant and because of that have been appreciated for their nutritive value in human food and animal fodder [PMID 8464850]. Moreover, health-promoting assets of tocotrienols such as anticancer properties [PMID 22095072] made this compound group commercially interesting as nutraceuticals. The biosynthetic pathway of tocotrienols (this pathway) only differs in one step from the biosynthesis of tocopherols (see vitamin E biosynthesis (tocopherols)). The first committed step of the pathway catalyzed by the homogentisate geranylgeranyl transferase (HGGT) is characterized by the high acceptance of geranylgeranyl diphosphate over the similar phytyl diphosphate which leads the way into tocopherol biosynthesis [PMID 12897790, 21223386]. All other enzymes after this step, i.e. tocopherol cyclases [PMID 18810749, 23733887] and tocopherol methyltransferases [PMID 22763462] can work with either one of the precursors and produce either tocotrienols, tocopherols or a mixture of both. This could also be demonstrated by introducing barley HGGT to species which do not produce tocotrienols, e.g. Arabidopsis, corn and tobacco. As a result of the transformation the transgenic plants produced predominantly tocotrienols and enhanced the overall production of vitamin E in those species [PMID 12897790, 21223386, 18810749, 526275].

Reaction steps:
1. geranylgeranyl diphosphate + homogentisate + H+ => diphosphate + 2-methyl-6-geranylgeranyl-1,4-benzoquinol + CO2 (EC 2.5.1.116; RXN-14929)
   enzyme: homogentisate geranylgeranyl transferase, encoded by Soltu.DM.08G010010
2. 2-methyl-6-geranylgeranyl-1,4-benzoquinol => δ-tocotrienol (EC 5.5.1.24; RXN-14921)
   enzyme: δ-tocotrienol cyclase, encoded by Soltu.DM.08G017840
3. S-adenosyl-L-methionine + δ-tocotrienol => S-adenosyl-L-homocysteine + β-tocotrienol + H+ (EC 2.1.1.95; RXN-14919)
   enzyme: δ-tocotrienol methyltransferase, encoded by Soltu.DM.08G022130, Soltu.DM.08G023060
4. S-adenosyl-L-methionine + 2-methyl-6-geranylgeranyl-1,4-benzoquinol => S-adenosyl-L-homocysteine + 2,3-dimethyl-6-geranylgeranyl-1,4-benzoquinol + H+ (EC 2.1.1.295; RXN-14917)
   enzyme: 2-methyl-6-geranylgeranyl-1,4-benzoquinol methyltransferase, encoded by Soltu.DM.03G000310, Soltu.DM.03G000320, Soltu.DM.09G020430
   follows step 1
5. 2,3-dimethyl-6-geranylgeranyl-1,4-benzoquinol => γ-tocotrienol (EC 5.5.1.24; RXN-14922)
   enzyme: γ-tocotrienol cyclase, encoded by Soltu.DM.08G017840
6. S-adenosyl-L-methionine + γ-tocotrienol => S-adenosyl-L-homocysteine + α-tocotrienol + H+ (EC 2.1.1.95; RXN-14918)
   enzyme: γ-tocotrienol methyltransferase, encoded by Soltu.DM.08G022130, Soltu.DM.08G023060

Genes (7): Soltu.DM.08G010010, Soltu.DM.08G017840, Soltu.DM.08G022130, Soltu.DM.08G023060, Soltu.DM.03G000310, Soltu.DM.03G000320, Soltu.DM.09G020430
